L-methionine biosynthesis via salvage pathway in Streptomyces auratus AGR0001

Class: Amino-acid biosynthesis. Proteins placed by automatic annotation (unreviewed entries).

Sub-pathway: L-methionine from S-methyl-5-thio-alpha-D-ribose 1-phosphate
Step 1 of 6: S-methyl-5-thioribose-1-phosphate isomerase (EC 5.3.1.23). Genes: mtnA (SU9_012845, A0A8B1NZF0)
  5-(methylsulfanyl)-alpha-D-ribose 1-phosphate = 5-(methylsulfanyl)-D-ribulose 1-phosphate [RHEA:19989]
